Organism: Triticum dicoccoides
Source: MapMan bin assignment (PLAZA 5.0)

Genes assigned to this bin (2):
- TRIDC6AG008610
- TRIDC6BG012940

MapMan bin: Coenzyme metabolism > tetrapyrrol biosynthesis > 5-aminolevulinic acid formation > glutamyl-tRNA synthetase (GluRS)
Identifier: 7.12.1.1
Parent bin: Coenzyme metabolism > tetrapyrrol biosynthesis > 5-aminolevulinic acid formation
